# Caffeine metabolism - Vigna angularis (adzuki bean)
KEGG pathway var00232
Organism: Vigna angularis (adzuki bean) (Eukaryotes > Plants > Eudicots > Pea family)
The steps and any description are KEGG's general ones. This genome's genes are matched to them by orthology.
Class: Metabolism > Biosynthesis of other secondary metabolites

## Reactions
- 1-Methylxanthine => 1-Methyluric acid. 1-Methylxanthine + H2O + Oxygen <=> 1-Methyluric acid + Hydrogen peroxide (R07942, EC 1.17.3.2). Catalysed by xanthine dehydrogenase/oxidase: 108333356.
- 1,3,7-Trimethyluric acid => 3,6,8-Trimethylallantoin. 1,3,7-Trimethyluric acid + Oxygen + 2 H2O <=> 3,6,8-Trimethylallantoin + CO2 + Hydrogen peroxide (R07981, EC 1.7.3.3). Catalysed by urate oxidase: 108326630.
- 1,7-Dimethylxanthine => 1,7-Dimethyluric acid. 1,7-Dimethylxanthine + Oxygen + H2O <=> 1,7-Dimethyluric acid + Hydrogen peroxide (R07977, EC 1.17.3.2). Catalysed by xanthine dehydrogenase/oxidase: 108333356.
- Theobromine => 3,7-Dimethyluric acid. Theobromine + H2O + Oxygen <=> 3,7-Dimethyluric acid + Hydrogen peroxide (R07978, EC 1.17.3.2). Catalysed by xanthine dehydrogenase/oxidase: 108333356.
- 7-Methylxanthine => 7-Methyluric acid. 7-Methylxanthine + Oxygen + H2O <=> 7-Methyluric acid + Hydrogen peroxide (R07979, EC 1.17.3.2). Catalysed by xanthine dehydrogenase/oxidase: 108333356.
